A KEGG organism pathway
Organism: Indicator indicator (greater honeyguide) (Eukaryotes > Animals > Birds > other Telluraves)
Derived from the reference map by orthology, which does not show that the pathway is active here.
Only part of this genome's gene assignments is listed here.

Interactions and regulation (reference wiring, genes placed by orthology)
  LPAR1 is linked to 1-Acyl-sn-glycerol 3-phosphate (relation type not given).
  LPAR1 activates GNAI2/128980971 [GNAI].
  GNAI2/128980971 [GNAI] activates KRAS/NRAS.
  KRAS/NRAS activates RAF1.
  RAF1 activates MAP2K1/MAP2K2.
  MAP2K1/MAP2K2 activates MAPK1.
  MAPK1 inhibits GJA1 by phosphorylation.
  GJA1 binds GJA1.
  EGF group (EGF, PDGFA, PDGFC, PDGFD) activates EGFR/PDGFRA/PDGFRB.
  EGFR/PDGFRA/PDGFRB activates GRB2 and SRC.
  GRB2 activates SOS1/SOS2.
  SOS1/SOS2 activates KRAS/NRAS.
  SRC activates MAP3K2.
  SRC acts indirectly on GJA1.
  CSNK1D activates GJA1 by phosphorylation.
  GJA1 binds TUBB6 group (TUBB6, TUBB3, TUBB1, TUBB4B, 128967661 [TUBB], 128967670 [TUBB]).
  ADRB1 is linked to L-Noradrenaline (relation type not given).
  ADRB1 activates GNAS.
  GNAS activates ADCY1 group (ADCY1, ADCY2, ADCY3, ADCY5, ADCY6, ADCY7, ADCY8, ADCY9).
  ADCY1 group is linked to PRKACB via 3',5'-Cyclic AMP.
  PRKACB acts indirectly on GJA1.
  CDK1 inhibits GJA1 by phosphorylation.
  DRD1 is linked to Dopamine (relation type not given).
  DRD1 activates GNAS.
  DRD2 is linked to Dopamine (relation type not given).
  DRD2 activates GNAI2/128980971 [GNAI].
  GNAI2/128980971 [GNAI] inhibits ADCY1 group.
  HTR2B/HTR2A/HTR2C is linked to Serotonin (relation type not given).
  HTR2B/HTR2A/HTR2C activates GNA11/128979568 [GNAQ].
  GNA11/128979568 [GNAQ] activates PLCB1/PLCB4/PLCB2.
  PLCB1/PLCB4/PLCB2 is linked to PRKCA/PRKCB via Diacylglycerol.
  PLCB1/PLCB4/PLCB2 is linked to ITPR1/ITPR2 via D-myo-Inositol 1,4,5-trisphosphate.
  PRKCA/PRKCB acts indirectly on GJA1.
  ITPR1/ITPR2 is linked to PRKCA/PRKCB via Calcium cation.
  GRM5 is linked to L-Glutamate (relation type not given).
  GRM5 activates GNA11/128979568 [GNAQ].
  GUCY1A1 group (GUCY1A1, GUCY1A2, GUCY1B1, 128970810 [GUCY1B]) is linked to PRKG2/128968784 [PRKG2] via 3',5'-Cyclic GMP.
  GUCY1A1 group is linked to Nitric oxide (relation type not given).
  PRKG2/128968784 [PRKG2] acts indirectly on GJA1.

Genes
  CDK1 (128967917): cyclin-dependent kinase 1 [K02087; EC 2.7.11.22, 2.7.11.23]
  PRKCA (128976680): classical protein kinase C alpha type [K02677; EC 2.7.11.13]
  SOS1 (128969046): son of sevenless [K03099]
  SOS2 (128981315): son of sevenless [K03099]
  ADRB1 (128967825): adrenergic receptor beta-1 [K04141]
  DRD1 (128972979): dopamine receptor D1 [K04144]
  DRD2 (128977922): dopamine receptor D2 [K04145]
  HTR2B (128970895): 5-hydroxytryptamine receptor 2 [K04157]
  HTR2A (128971328): 5-hydroxytryptamine receptor 2 [K04157]
  HTR2C (128972615): 5-hydroxytryptamine receptor 2 [K04157]
  LPAR1 (128979599): lysophosphatidic acid receptor 1 [K04289]
  PRKACB (128969318): protein kinase A [K04345; EC 2.7.11.11]
  EGF (128968558): epidermal growth factor [K04357]
  PDGFA (128974526): platelet-derived growth factor subunit A [K04359]
  EGFR (128969919): epidermal growth factor receptor [K04361; EC 2.7.10.1]
  PDGFRA (128968399): platelet-derived growth factor receptor alpha [K04363; EC 2.7.10.1]
  GRB2 (128976447): growth factor receptor-bound protein 2 [K04364]
  RAF1 (128971760): RAF proto-oncogene serine/threonine-protein kinase [K04366; EC 2.7.11.1]
  MAP2K1 (128972032): mitogen-activated protein kinase kinase 1 [K04368; EC 2.7.12.2]
  MAP2K2 (128978293): mitogen-activated protein kinase kinase 2 [K04369; EC 2.7.12.2]
  MAPK1 (128975794): mitogen-activated protein kinase 1/3 [K04371; EC 2.7.11.24]
  MAP3K2 (128967197): mitogen-activated protein kinase kinase kinase 2 [K04420; EC 2.7.11.25]
  GRM5 (128980664): metabotropic glutamate receptor 5 [K04604]
  GNAI2 (128971683): guanine nucleotide-binding protein G(i) subunit alpha [K04630]
  128980971: guanine nucleotide-binding protein G(i) subunit alpha [K04630]
  GNAS (128975219): guanine nucleotide-binding protein G(s) subunit alpha [K04632]
  128979568: guanine nucleotide-binding protein G(q) subunit alpha [K04634]
  GNA11 (128978338): guanine nucleotide-binding protein subunit alpha-11 [K04635]
  ITPR1 (128971856): inositol 1,4,5-triphosphate receptor type 1 [K04958]
  ITPR2 (128971178): inositol 1,4,5-triphosphate receptor type 2 [K04959]
  PDGFRB (128972790): platelet-derived growth factor receptor beta [K05089; EC 2.7.10.1]
  PDGFC (128968650): platelet derived growth factor C/D [K05450]
  PDGFD (128972341): platelet derived growth factor C/D [K05450]
  SRC (128975208): tyrosine-protein kinase Src [K05704; EC 2.7.10.2]
  PLCB1 (128969111): phosphatidylinositol phospholipase C, beta [K05858; EC 3.1.4.11]
  PLCB4 (128969134): phosphatidylinositol phospholipase C, beta [K05858; EC 3.1.4.11]
  PLCB2 (128974071): phosphatidylinositol phospholipase C, beta [K05858; EC 3.1.4.11]
  GJA1 (128976066): gap junction alpha-1 protein [K07372]
  128967661: tubulin beta [K07375]
  128967670: tubulin beta [K07375]
  TUBB6 (128967778): tubulin beta [K07375]
  TUBB3 (128973243): tubulin beta [K07375]
  TUBB1 (128975288): tubulin beta [K07375]
  TUBB4B (128976205): tubulin beta [K07375]
  KRAS (128971257): GTPase KRas [K07827]
  NRAS (128978118): GTPase NRas [K07828]
  ADCY1 (128969980): adenylate cyclase 1 [K08041; EC 4.6.1.1]
  ADCY2 (128967457): adenylate cyclase 2 [K08042; EC 4.6.1.1]
  ADCY3 (128968844): adenylate cyclase 3 [K08043; EC 4.6.1.1]
  ADCY5 (128966860): adenylate cyclase 5 [K08045; EC 4.6.1.1]
  ADCY6 (128979024): adenylate cyclase 6 [K08046; EC 4.6.1.1]
  ADCY7 (128973507): adenylate cyclase 7 [K08047; EC 4.6.1.1]
  ADCY8 (128970162): adenylate cyclase 8 [K08048; EC 4.6.1.1]
  ADCY9 (128974533): adenylate cyclase 9 [K08049; EC 4.6.1.1]
  CSNK1D (128976644): casein kinase 1, delta [K08959; EC 2.7.11.1]
  GUCY1A1 (128968481): guanylate cyclase soluble subunit alpha [K12318; EC 4.6.1.2]
  GUCY1A2 (128970154): guanylate cyclase soluble subunit alpha [K12318; EC 4.6.1.2]
  GUCY1B1 (128968384): guanylate cyclase soluble subunit beta [K12319; EC 4.6.1.2]
  128970810: guanylate cyclase soluble subunit beta [K12319; EC 4.6.1.2]
  128968784: cGMP-dependent protein kinase 2 [K19477; EC 2.7.11.12]
  PRKG2 (128975336): cGMP-dependent protein kinase 2 [K19477; EC 2.7.11.12]
  PRKCB (128974659): classical protein kinase C beta type [K19662; EC 2.7.11.13]

This pathway is Gap junction - Indicator indicator (greater honeyguide).
KEGG pathway iin04540
Class: Cellular Processes > Cellular community - eukaryotes
